Tetrahydrofolate interconversion in Aequoribacter fuscus

Class: One-carbon metabolism. Proteins placed by automatic annotation (unreviewed entries).

Member: glycine hydroxymethyltransferase (EC 2.1.2.1). Genes: glyA (IMCC3088_1643, F3L276), glyA (IMCC3088_59, F3L5C8)
  (6R)-5,10-methylene-5,6,7,8-tetrahydrofolate + glycine + H2O = (6S)-5,6,7,8-tetrahydrofolate + L-serine [RHEA:15481]
Member: methylenetetrahydrofolate reductase (NADH) (EC 1.5.1.54); methylenetetrahydrofolate reductase [NAD(P)H] (EC 1.5.1.20). Genes: IMCC3088_2167 (F3L3H5)
  (6S)-5-methyl-5,6,7,8-tetrahydrofolate + NAD(+) = (6R)-5,10-methylene-5,6,7,8-tetrahydrofolate + NADH + H(+) [RHEA:19821]
Member: methylenetetrahydrofolate dehydrogenase (NADP(+)) (EC 1.5.1.5); methenyltetrahydrofolate cyclohydrolase (EC 3.5.4.9). Genes: folD (IMCC3088_11, F3L580)
  (6R)-5,10-methylene-5,6,7,8-tetrahydrofolate + NADP(+) = (6R)-5,10-methenyltetrahydrofolate + NADPH [RHEA:22812]
  (6R)-5,10-methenyltetrahydrofolate + H2O = (6R)-10-formyltetrahydrofolate + H(+) [RHEA:23700]
